Reactions with no subsystem in Corynebacterium riegelii PUDD 83A45
Subsystem of EMBL GEMs Corynebacterium riegelii PUDD 83A45, a genome-scale metabolic model of Corynebacterium riegelii PUDD 83A45. It holds 8 reactions and 4 genes.

1. 3 hydroxyacyl CoA dehydratase  3 hydroxydodecanoyl CoA
   (S)-3-Hydroxydodecanoyl-CoA ⇌ H2O + Trans Dodec 2 enoyl CoA  (cytosol)

2. Acetohydroxy acid isomeroreductase, EC 1.1.1.86
   (S)-2-Acetolactate + H+ + NADPH → (R)-2,3-Dihydroxy-3-methylbutanoate + NADP+  (cytosol)
   Genes: ilvC [WP_052204581_1]

3. Nicotinate phosphoribosyltransferase
   Nicotinate D-ribonucleotide + Diphosphate ⇌ H+ + Nicotinate + 5-Phospho-alpha-D-ribose 1-diphosphate  (cytosol)
   Genes: AK829_RS00125 [WP_052203209_1]

4. Phosphoglucosamine mutase, EC 5.4.2.10
   D-Glucosamine 6-phosphate → D-Glucosamine 1-phosphate  (cytosol)

5. Phosphoglycerate mutase, EC 5.4.2.12
   3-Phospho-D-glycerate ⇌ D-Glycerate 2-phosphate  (cytosol)
   Genes: AK829_RS10655 [WP_052206519_1]

6. PPGKr, EC 3.1.3.9
   D-Glucose 6-phosphate + H2O → D-Glucose + Phosphate  (cytosol)
   Genes: ppgK [WP_052204007_1]

7. Xylose isomerase, EC 5.3.1.5
   D-Fructose → D-Glucose  (cytosol)

8. Biomass reaction
   0.000215957 10-Formyltetrahydrofolate + 0.497466 L-Alanine + 0.000215957 S-Adenosyl-L-methionine + 0.286451 L-Arginine + 0.233442 L-Asparagine + 0.233442 L-Aspartate + 52.4155 ATP + 0.00504062 Calcium + 0.00504062 Chloride + 0.000557809 CoA + 9.68419e-05 Co2+ + 0.129292 CTP + 0.000686609 Cu2+ + 0.0886878 L-Cysteine + 0.0253397 DATP + 0.0261638 DCTP + 0.0261638 DGTP + 0.0253397 DTTP + 0.000215957 FAD + 0.00650293 Fe2+ + 0.00756142 Fe3+ + 0.254849 L-Glutamine + 0.254849 L-Glutamate + 0.59329 Glycine + 0.208303 GTP + 47.0666 H2O + 0.0917461 L-Histidine + 0.281354 L-Isoleucine + 0.189029 Potassium + 0.436303 L-Leucine + 0.332324 L-Lysine + 0.148832 L-Methionine + 0.00840103 Magnesium + 0.000215957 5,10-Methylenetetrahydrofolate + 0.000669178 Mn2+ + 9.68419e-05 Menaquinol 8 + 0.00177318 NAD+ + 0.000432883 NADP+ + 0.179414 L-Phenylalanine + 0.214074 L-Proline + 0.000215957 Pyridoxal 5'-phosphate + 0.000215957 Riboflavin + 0.208977 L-Serine + 0.004201 Sulfate + 0.000215957 5,6,7,8-Tetrahydrofolate + 0.000215957 Thiamine diphosphate + 0.245675 L-Threonine + 0.0550478 L-Tryptophan + 0.133541 L-Tyrosine + 0.0968419 Undecaprenyl-diphospho-N-acetylmuramoyl-(N-acetylglucosamine)-L-ala-D-glu-meso-2,6-diaminopimeloyl-D-ala-D-ala + 0.139553 UTP + 0.409798 L-Valine + 0.000330231 Zinc → 52.2462 ADP + 52.2462 H+ + 52.242 Phosphate + 0.749462 Diphosphate  (cytosol)

Genes: ilvC, AK829_RS00125, AK829_RS10655, ppgK